Nicotinate and nicotinamide metabolism - Tepidanaerobacter acetatoxydans Re1
KEGG pathway tep00760
Organism: Tepidanaerobacter acetatoxydans Re1 (Prokaryotes > Bacteria > Clostridia > Tepidanaerobacter)
Projected from a reference pathway through KEGG orthologs, so not all of it need apply to this organism.
Class: Metabolism > Metabolism of cofactors and vitamins

Reactions:
- Nicotinate D-ribonucleotide <=> Deamino-NAD+. ATP + Nicotinate D-ribonucleotide <=> Diphosphate + Deamino-NAD+ (R03005, EC 2.7.7.18). Catalysed by nicotinate-nucleotide adenylyltransferase: TepRe1_1512.
- Deamino-NAD+ => NAD+. ATP + Deamino-NAD+ + Ammonia <=> AMP + Diphosphate + NAD+ (R00189, EC 6.3.1.5). Catalysed by NAD+ synthase: TepRe1_1169.
- Nicotinate => 6-Hydroxynicotinate. Nicotinate + NADP+ + H2O <=> 6-Hydroxynicotinate + NADPH + H+ (R01720, EC 1.17.1.5). Catalysed by nicotinate dehydrogenase FAD-subunit: TepRe1_0411; nicotinate dehydrogenase large molybdopterin subunit: TepRe1_0412; nicotinate dehydrogenase medium molybdopterin subunit: TepRe1_0413.
- 6-Hydroxynicotinate => 6-Oxo-1,4,5,6-tetrahydronicotinate. 6-Hydroxynicotinate + Reduced ferredoxin <=> 6-Oxo-1,4,5,6-tetrahydronicotinate + Oxidized ferredoxin (R03164, EC 1.3.7.1). Catalysed by 6-hydroxynicotinate reductase: TepRe1_0415.
- 6-Oxo-1,4,5,6-tetrahydronicotinate => 2-Formylglutarate. 6-Oxo-1,4,5,6-tetrahydronicotinate + 2 H2O <=> 2-Formylglutarate + Ammonia (R07984, EC 3.5.2.18). Catalysed by enamidase: TepRe1_0407, TepRe1_0414.
- 2-Formylglutarate => (S)-2-(Hydroxymethyl)glutarate. 2-Formylglutarate + NADH + H+ <=> (S)-2-(Hydroxymethyl)glutarate + NAD+ (R07985, EC 1.1.1.291). Catalysed by 2-hydroxymethylglutarate dehydrogenase: TepRe1_0398.
- 2-Methyleneglutarate <=> Methylitaconate (R03908, EC 5.4.99.4). Catalysed by 2-methyleneglutarate mutase: TepRe1_0402.
- Methylitaconate <=> 2,3-Dimethylmaleate (R03070, EC 5.3.3.6). Catalysed by methylitaconate Delta-isomerase: TepRe1_0403.
- (2R,3S)-2,3-Dimethylmalate <=> Propanoate + Pyruvate (R01355, EC 4.1.3.32). Catalysed by 2,3-dimethylmalate lyase: TepRe1_0405.
- Nicotinate D-ribonucleotide <=> Nicotinate. Nicotinate D-ribonucleotide + Diphosphate + ADP + Orthophosphate <=> Nicotinate + 5-Phospho-alpha-D-ribose 1-diphosphate + ATP + H2O + H+ (R01724, EC 6.3.4.21). Catalysed by nicotinate phosphoribosyltransferase: TepRe1_1608.
- Nicotinate D-ribonucleotide => Nicotinate D-ribonucleoside. Nicotinate D-ribonucleotide + H2O <=> Nicotinate D-ribonucleoside + Orthophosphate (R03346, EC 3.1.3.5). Catalysed by 5'/3'-nucleotidase: TepRe1_1333.
- Nicotinate D-ribonucleoside <=> Nicotinate. Nicotinate D-ribonucleoside + Orthophosphate <=> Nicotinate + alpha-D-Ribose 1-phosphate + H+ (R02295, EC 2.4.2.1). Catalysed by purine-nucleoside phosphorylase: TepRe1_1990.
- Deamino-NAD+ => Nicotinate D-ribonucleotide. Deamino-NAD+ + H2O <=> AMP + Nicotinate D-ribonucleotide (R03004, EC 3.6.1.9). Catalysed by nucleoside triphosphate diphosphatase: TepRe1_0172.
- Nicotinamide => Nicotinate. Nicotinamide + H2O <=> Nicotinate + Ammonia (R01268, EC 3.5.1.19). Catalysed by nicotinamidase/pyrazinamidase: TepRe1_1603.
- NAD+ => Nicotinamide D-ribonucleotide. NAD+ + H2O <=> AMP + Nicotinamide D-ribonucleotide (R00103, EC 3.6.1.9). Catalysed by nucleoside triphosphate diphosphatase: TepRe1_0172.
- Nicotinamide D-ribonucleotide <=> NAD+. ATP + Nicotinamide D-ribonucleotide <=> Diphosphate + NAD+ (R00137, EC 2.7.7.18). Catalysed by nicotinate-nucleotide adenylyltransferase: TepRe1_1512.
- NAD+ => NADP+. ATP + NAD+ <=> ADP + NADP+ (R00104, EC 2.7.1.23). Catalysed by NAD+ kinase: TepRe1_1389.
- NAD+ => Nicotinamide. NAD+ + Histone N6-acetyl-L-lysine + H2O <=> Nicotinamide + Histone-L-lysine + O-Acetyl-ADP-ribose + H+ (R10633, EC 2.3.1.286). Catalysed by NAD-dependent protein deacetylase/lipoamidase: TepRe1_2551.
- NAD+ => Nicotinamide. NAD+ + Protein N6-acetyl-L-lysine + H2O <=> Nicotinamide + Protein lysine + O-Acetyl-ADP-ribose + H+ (R10634, EC 2.3.1.286). Catalysed by NAD-dependent protein deacetylase/lipoamidase: TepRe1_2551.
- NAD+ <=> NADP+. NADPH + NAD+ + H+ <=> NADP+ + NADH + H+ (R13176, EC 7.1.1.1). Catalysed by proton-translocating NAD(P)+ transhydrogenase subunit alpha: TepRe1_1733, TepRe1_1734; proton-translocating NAD(P)+ transhydrogenase subunit beta: TepRe1_1732.
- Nicotinamide D-ribonucleotide => Nicotinamide-beta-riboside. Nicotinamide D-ribonucleotide + H2O <=> Nicotinamide-beta-riboside + Orthophosphate (R02323, EC 3.1.3.5). Catalysed by 5'/3'-nucleotidase: TepRe1_1333.
- Nicotinamide-beta-riboside <=> Nicotinamide. Nicotinamide-beta-riboside + Orthophosphate <=> Nicotinamide + alpha-D-Ribose 1-phosphate (R02294, EC 2.4.2.1). Catalysed by purine-nucleoside phosphorylase: TepRe1_1990.

Compounds on the reference map, across all species:
NAD+; NADP+; Pyruvate; Succinate; L-Aspartate; Glycerone phosphate; Fumarate; Nicotinamide; Propanoate; Succinate semialdehyde; Nicotinate; 4-Aminobutanoate; Nicotinamide D-ribonucleotide; Nicotine; Deamino-NAD+; 2,3-Dimethylmaleate; 6-Hydroxynicotinate; (S)-6-Hydroxynicotine; 2,5-Dihydroxypyridine; Nicotinate D-ribonucleotide; 6-Hydroxypseudooxynicotine; Maleic acid; Maleamate; Methylitaconate; 1-Methylnicotinamide; 2-Methyleneglutarate; (R)-6-Hydroxynicotine; 2,6-Dihydroxypyridine; Nicotinamide-beta-riboside; 2,3,6-Trihydroxypyridine; (2R,3S)-2,3-Dimethylmalate; Quinolinate; 6-Oxo-1,4,5,6-tetrahydronicotinate; Nicotinurate; Iminoaspartate; Nicotinate D-ribonucleoside; N1-Methyl-2-pyridone-5-carboxamide; N1-Methyl-4-pyridone-5-carboxamide; 1-Methylpyrrolinium; 2,6-Dihydroxynicotinate; 2,6-Dihydroxypseudooxynicotine; 4-Methylaminobutyrate; 2,6-Dihydroxy-N-methylmyosmine; Blue pigment; 2-Formylglutarate; (R)-Nicotine; (S)-2-(Hydroxymethyl)glutarate; N-Formylmaleamic acid; 4-Oxo-1-(3-pyridyl)-1-butanone; 3-Succinoylpyridine; 6-Hydroxy-3-succinoylpyridine; Pseudooxynicotine; 3,3'-Bipyridine-2,2',5,5',6,6'-hexol; 5-(N-Methyl-4,5-dihydro-1H-pyrrol-2-yl)pyridin-2-ol; N-Methylmyosmine

Related pathways:
- Citrate cycle (TCA cycle); Alanine, aspartate and glutamate metabolism; Tryptophan metabolism; Pyruvate metabolism; C5-Branched dibasic acid metabolism
